Selenocompound metabolism - Pseudomonas canadensis
KEGG pathway pcaa00450
Organism: Pseudomonas canadensis (Prokaryotes > Bacteria > other Gammaproteobacteria > Pseudomonas)
Projected from a reference pathway through KEGG orthologs, so not all of it need apply to this organism.
Class: Metabolism > Metabolism of other amino acids

## Reactions
* Hydrogen selenide => Selenophosphoric acid. ATP + Hydrogen selenide + H2O <=> AMP + Selenophosphoric acid + Orthophosphate (R03595, EC 2.7.9.3). Catalysed by selenide, water dikinase: selD (V6L78_23305).
* Selenate => Adenylyl selenate. ATP + Selenate <=> Diphosphate + Adenylyl selenate (R04929, EC 2.7.7.4). Catalysed by bifunctional enzyme CysN/CysC: cysN (V6L78_30830); sulfate adenylyltransferase subunit 2: cysD (V6L78_30835).
* Se-Methyl-L-selenocysteine => Methaneselenol. Se-Methyl-L-selenocysteine + H2O <=> Pyruvate + Ammonia + Methaneselenol (R09366, EC 4.4.1.1). Catalysed by cystathionine gamma-lyase: V6L78_17790.
* L-Selenocystathionine => Selenohomocysteine. L-Selenocystathionine + H2O <=> Selenohomocysteine + Ammonia + Pyruvate (R04941, EC 4.4.1.13). Catalysed by cysteine-S-conjugate beta-lyase: metC (V6L78_20165); cysteine-S-conjugate beta-lyase: V6L78_20240.
* Selenohomocysteine => L-Selenomethionine. Selenohomocysteine + 5-Methyltetrahydropteroyltri-L-glutamate <=> L-Selenomethionine + Tetrahydropteroyltri-L-glutamate (R09365, EC 2.1.1.13, 2.1.1.14). Catalysed by 5-methyltetrahydrofolate--homocysteine methyltransferase: metH (V6L78_21145); 5-methyltetrahydropteroyltriglutamate--homocysteine methyltransferase: V6L78_13380.
* L-Selenomethionine => Methaneselenol. L-Selenomethionine + H2O <=> Methaneselenol + Ammonia + 2-Oxobutanoate (R04770, EC 4.4.1.1, 4.4.1.11). Catalysed by cystathionine gamma-lyase: V6L78_17790; methionine-gamma-lyase: V6L78_21805.
* L-Selenomethionine => Selenomethionyl-tRNA(Met). ATP + L-Selenomethionine + tRNA(Met) <=> AMP + Diphosphate + Selenomethionyl-tRNA(Met) (R04773, EC 6.1.1.10). Catalysed by methionyl-tRNA synthetase: metG (V6L78_28820).
